Organism: Dioscorea dumetorum
Source: MapMan bin assignment (PLAZA 5.0)

Component VPS35 (3):
DDU261G0015, DDU512G0180, DDU693G0619

Component VPS29 (4):
DDU033G0006, DDU033G0015, DDU049G0556, DDU049G0315

Component VPS26 (6):
DDU014G0008, DDU112G0004, DDU352G0013, DDU011G0001, DDU047G0025, DDU565G0241

MapMan bin: Vesicle trafficking > endocytic trafficking > Retromer-mediated protein recycling > Retromer complex
Identifier: 22.4.2.1
Parent bin: Vesicle trafficking > endocytic trafficking > Retromer-mediated protein recycling
Child terms with annotated genes: Vesicle trafficking > endocytic trafficking > Retromer-mediated protein recycling > Retromer complex > component VPS35 (3); Vesicle trafficking > endocytic trafficking > Retromer-mediated protein recycling > Retromer complex > component VPS29 (4); Vesicle trafficking > endocytic trafficking > Retromer-mediated protein recycling > Retromer complex > component VPS26 (6)
